EMBL GEMs Bacillus alcalophilus ATCC 27647 CGMCC 1 3604 AV1934: Transport
Organism: Bacillus alcalophilus ATCC 27647 CGMCC 1 3604 AV1934
73 reactions and 87 genes.
The model file names no subsystems; reactions are grouped by the subsystem or pathway that their identifiers have in BiGG, VMH, KEGG or MetaCyc, so a group may be only a fragment of its pathway.

1. 2 Phosphoglycolate transport inout via proton symport
   H+ [extracellular space] + 2-Phosphoglycolate [extracellular space] ⇌ 2-Phosphoglycolate [cytosol] + H+ [cytosol]

2. L arabinitol transport via passive diffusion
   L Arabinitol [extracellular space] ⇌ L Arabinitol [cytosol]

3. L-arabinose transport via ABC system, EC 3.6.3.17
   ATP [cytosol] + H2O [cytosol] + L-Arabinose [extracellular space] → ADP [cytosol] + L-Arabinose [cytosol] + H+ [cytosol] + Phosphate [cytosol]
   Genes: WP_003321716.1 and WP_003321717.1 and WP_003322859.1

4. L asparagine reversible transport via proton symport
   L-Asparagine [extracellular space] + H+ [extracellular space] ⇌ L-Asparagine [cytosol] + H+ [cytosol]

5. R R  butanediol transport
   R R 2 3 Butanediol [cytosol] ⇌ R R 2 3 Butanediol [extracellular space]

6. Calcium efflux  via ABC system, EC 3.6.3, 3.6.3.8
   ATP [cytosol] + Calcium [cytosol] + H2O [cytosol] → ADP [cytosol] + H+ [cytosol] + Phosphate [cytosol] + Calcium [extracellular space]
   Genes: WP_003320789.1

7. Cadminum transport out via antiport
   Cadmium [cytosol] + H+ [extracellular space] + Potassium [extracellular space] → H+ [cytosol] + Potassium [cytosol] + Cadmium [extracellular space]
   Genes: WP_003321981.1

8. Oligo-cellulose (6) transport via ABC system
   ATP [cytosol] + H2O [cytosol] + Cellulose (n=6 repeating units) [extracellular space] → ADP [cytosol] + H+ [cytosol] + Phosphate [cytosol] + Cellulose (n=6 repeating units) [cytosol]

9. Citrate transport in via Ni complex
   Citrate [extracellular space] + H+ [extracellular space] + Nickel [extracellular space] → Citrate [cytosol] + H+ [cytosol] + Nickel [cytosol]

10. Cobalt transport via ABC system
   ATP [cytosol] + H2O [cytosol] + Co2+ [extracellular space] → ADP [cytosol] + Co2+ [cytosol] + H+ [cytosol] + Phosphate [cytosol]
   Genes: WP_003322643.1 and WP_003322644.1 and WP_003322645.1

11. Chromate transport out via proton antiport
   H+ [extracellular space] + Chromate [cytosol] → H+ [cytosol] + Chromate [extracellular space]
   Genes: WP_003322105.1 or WP_003322106.1

12. Cytosine transport in via proton symport
   Cytosine [extracellular space] + H+ [extracellular space] → Cytosine [cytosol] + H+ [cytosol]

13. Cys Gly transport in via symport
   Cys-Gly [extracellular space] + H+ [extracellular space] → Cys-Gly [cytosol] + H+ [cytosol]

14. Cytidine transport in via proton symport
   Cytidine [extracellular space] + H+ [extracellular space] → Cytidine [cytosol] + H+ [cytosol]
   Genes: WP_003324675.1

15. D-alanine transport via proton symport
   D-Alanine [extracellular space] + H+ [extracellular space] ⇌ D-Alanine [cytosol] + H+ [cytosol]
   Genes: WP_003323787.1

16. Dodecanoate transport via proton symport
   Dodecanoate (n-C12:0) [periplasm] + H+ [periplasm] → Dodecanoate (n-C12:0) [cytosol] + H+ [cytosol]

17. D-serine transport via proton symport
   H+ [extracellular space] + D-Serine [extracellular space] ⇌ H+ [cytosol] + D-Serine [cytosol]
   Genes: WP_003323787.1

18. Ethanolamine transport inout via proton symport
   Ethanolamine [extracellular space] + H+ [extracellular space] → Ethanolamine [cytosol] + H+ [cytosol]
   Genes: WP_003322557.1

19. Iron (II) transport via ABC system
   ATP [cytosol] + H2O [cytosol] + Fe2+ [extracellular space] → ADP [cytosol] + Fe2+ [cytosol] + H+ [cytosol] + Phosphate [cytosol]
   Genes: WP_003320574.1

20. Iron  III  dicitrate transport via ABC system
   ATP [cytosol] + H2O [cytosol] + 2 Citrate [extracellular space] + Fe3+ [extracellular space] → ADP [cytosol] + 2 Citrate [cytosol] + Fe3+ [cytosol] + H+ [cytosol] + Phosphate [cytosol]
   Genes: WP_003320716.1 and WP_003320718.1 and WP_003320719.1

21. D-fructose transport via PEP:Pyr PTS
   Phosphoenolpyruvate [cytosol] + D-Fructose [extracellular space] → D-Fructose 1-phosphate [cytosol] + Pyruvate [cytosol]
   Genes: WP_004427441.1 or (WP_003320956.1 and WP_003320957.1 and WP_004427441.1)

22. Fumarate reversible transport via symport
   Fumarate [extracellular space] + H+ [extracellular space] ⇌ Fumarate [cytosol] + H+ [cytosol]
   Genes: WP_003321192.1

23. Galactitol transport via PEP:Pyr PTS
   Phosphoenolpyruvate [cytosol] + Galactitol [extracellular space] → Galactitol 1-phosphate [cytosol] + Pyruvate [cytosol]

24. D gluconate transport via proton symport
   H+ [extracellular space] + D Gluconate [extracellular space] → H+ [cytosol] + D Gluconate [cytosol]
   Genes: WP_003323979.1

25. D-gluconate transport via proton symport, reversible
   D-Gluconate [extracellular space] + H+ [extracellular space] ⇌ D-Gluconate [cytosol] + H+ [cytosol]
   Genes: WP_003320819.1 or WP_003323979.1

26. D-glucose transport via PEP:Pyr PTS
   Phosphoenolpyruvate [cytosol] + D-Glucose [extracellular space] → D-Glucose 6-phosphate [cytosol] + Pyruvate [cytosol]
   Genes: (WP_004428036.1 and WP_004428817.1) or (WP_003320956.1 and WP_003320957.1 and WP_004428817.1)

27. L-glutamate transport via ABC system, EC 3.6.3.21
   ATP [cytosol] + H2O [cytosol] + L-Glutamate [extracellular space] → ADP [cytosol] + L-Glutamate [cytosol] + H+ [cytosol] + Phosphate [cytosol]
   Genes: WP_003322713.1 and WP_003322838.1

28. L glutamate transport via proton symport  reversible
   L-Glutamate [extracellular space] + H+ [extracellular space] ⇌ L-Glutamate [cytosol] + H+ [cytosol]
   Genes: WP_003321192.1

29. Na+/glutamate symport
   L-Glutamate [extracellular space] + Sodium [extracellular space] → L-Glutamate [cytosol] + Sodium [cytosol]
   Genes: WP_040323825.1

30. Glycine betaine transport via ABC system
   ATP [cytosol] + H2O [cytosol] + Glycine betaine [extracellular space] → ADP [cytosol] + Glycine betaine [cytosol] + H+ [cytosol] + Phosphate [cytosol]
   Genes: WP_003320807.1 and WP_003320808.1 and WP_040323403.1

31. Glycine betaine transport via proton symport, reversible
   Glycine betaine [extracellular space] + H+ [extracellular space] ⇌ Glycine betaine [cytosol] + H+ [cytosol]
   Genes: WP_003323382.1

32. Sn-Glycerol 3-phosphate transport via ABC system, EC 3.6.3.20
   ATP [cytosol] + H2O [cytosol] + Glycerol 3-phosphate [extracellular space] → ADP [cytosol] + Glycerol 3-phosphate [cytosol] + H+ [cytosol] + Phosphate [cytosol]
   Genes: (WP_003321710.1 and WP_040323943.1 and WP_081939270.1) or (WP_003322169.1 and WP_003322170.1 and WP_003322172.1 and WP_003322903.1)

33. Hexadecanoate transport via proton symport
   H+ [periplasm] + Hexadecanoate (n-C16:0) [periplasm] → H+ [cytosol] + Hexadecanoate (n-C16:0) [cytosol]
   Genes: WP_004428504.1

34. Hexanesulfonate transport via ABC system
   ATP [cytosol] + H2O [cytosol] + Hexanesulfonate [extracellular space] → ADP [cytosol] + H+ [cytosol] + Phosphate [cytosol] + Hexanesulfonate [cytosol]

35. Indoleacetaldehyde transport  extracellular
   Indole 3 acetaldehyde [cytosol] ⇌ Indole 3 acetaldehyde [extracellular space]

36. L isoleucine reversible transport via proton symport
   H+ [extracellular space] + L-Isoleucine [extracellular space] ⇌ H+ [cytosol] + L-Isoleucine [cytosol]
   Genes: WP_003324420.1

37. Inositol transport in via proton symport
   H+ [extracellular space] + Myo-Inositol [extracellular space] ⇌ H+ [cytosol] + Myo-Inositol [cytosol]

38. Lactose transport via ABC system (import)
   ATP [cytosol] + H2O [cytosol] + Lactose [extracellular space] → ADP [cytosol] + H+ [cytosol] + Lactose [cytosol] + Phosphate [cytosol]
   Genes: WP_003324482.1 and WP_003324483.1 and WP_003324484.1

39. L leucine reversible transport via proton symport
   H+ [extracellular space] + L-Leucine [extracellular space] ⇌ H+ [cytosol] + L-Leucine [cytosol]
   Genes: WP_003324420.1

40. L lysine transport out via proton antiport reversible
   L-Lysine [cytosol] + H+ [extracellular space] → H+ [cytosol] + L-Lysine [extracellular space]
   Genes: WP_003323752.1

41. Malate HNa lactate antiporter
   L-Lactate [cytosol] + Sodium [cytosol] + 2 H+ [extracellular space] + L-Malate [extracellular space] → 2 H+ [cytosol] + L-Malate [cytosol] + L-Lactate [extracellular space] + Sodium [extracellular space]
   Genes: WP_003321979.1

42. L malate reversible transport via proton symport
   H+ [extracellular space] + L-Malate [extracellular space] ⇌ H+ [cytosol] + L-Malate [cytosol]
   Genes: WP_003321192.1

43. Maltose transport via ABC system, EC 3.6.3.19
   ATP [cytosol] + H2O [cytosol] + Maltose [extracellular space] → ADP [cytosol] + H+ [cytosol] + Maltose [cytosol] + Phosphate [cytosol]
   Genes: (WP_004427300.1 and WP_004427370.1 and WP_081939237.1) or (WP_003322169.1 and WP_003322170.1 and WP_003322172.1 and WP_003322903.1)

44. MALTHPabc
   ATP [cytosol] + H2O [cytosol] + Maltoheptaose [extracellular space] → ADP [cytosol] + H+ [cytosol] + Maltoheptaose [cytosol] + Phosphate [cytosol]

45. Mannotetraose transport via ABC transporter
   ATP [cytosol] + H2O [cytosol] + Mannotetraose [extracellular space] → ADP [cytosol] + H+ [cytosol] + Phosphate [cytosol] + Mannotetraose [cytosol]

46. L-methionine transport via ABC system
   ATP [cytosol] + H2O [cytosol] + L-Methionine [extracellular space] → ADP [cytosol] + H+ [cytosol] + L-Methionine [cytosol] + Phosphate [cytosol]
   Genes: (WP_003322560.1 and WP_003322562.1 and WP_003322655.1) or (WP_003324430.1 and WP_003324432.1 and WP_081939306.1)

47. L methionine S oxide transport via ABC system
   ATP [cytosol] + H2O [cytosol] + L Methionine S oxide [extracellular space] → ADP [cytosol] + H+ [cytosol] + Phosphate [cytosol] + L Methionine S oxide [cytosol]
   Genes: WP_003324430.1 and WP_003324432.1 and WP_081939306.1

48. L methionine R oxide transport via ABC system
   ATP [cytosol] + H2O [cytosol] + L methionine R oxide [extracellular space] → ADP [cytosol] + H+ [cytosol] + Phosphate [cytosol] + L methionine R oxide [cytosol]
   Genes: WP_003324430.1 and WP_003324432.1 and WP_081939306.1

49. Magnesium transport in/out via permease (no H+)
   Magnesium [extracellular space] → Magnesium [cytosol]
   Genes: WP_004428171.1

50. Manganese transport via ABC system, EC 3.6.3.35
   ATP [cytosol] + H2O [cytosol] + Mn2+ [extracellular space] → ADP [cytosol] + H+ [cytosol] + Mn2+ [cytosol] + Phosphate [cytosol]
   Genes: WP_040323760.1 or (WP_003323420.1 and WP_003323421.1) or (WP_004428591.1 and WP_004428593.1 and WP_004428595.1 and WP_040324264.1)

51. Mannitol transport via PEP:Pyr PTS
   Phosphoenolpyruvate [cytosol] + D-Mannitol [extracellular space] → D-Mannitol 1-phosphate [cytosol] + Pyruvate [cytosol]
   Genes: WP_003320956.1 and WP_003320957.1 and WP_003322015.1

52. Molybdate transport via ABC system, EC 3.6.3.29
   ATP [cytosol] + H2O [cytosol] + Molybdate [extracellular space] → ADP [cytosol] + H+ [cytosol] + Molybdate [cytosol] + Phosphate [cytosol]
   Genes: WP_003322556.1 and WP_003324743.1 and WP_003324744.1

53. Sodium proton antiporter (H:NA is 2)
   Sodium [cytosol] + 2 H+ [extracellular space] → 2 H+ [cytosol] + Sodium [extracellular space]
   Genes: WP_003322716.1

54. Ammonia ireversible transport (periplasm)
   H+ [periplasm] + Ammonium [periplasm] → H+ [cytosol] + Ammonium [cytosol]
   Genes: WP_003321510.1

55. Nitrate transport in via proton symport
   H+ [extracellular space] + Nitrate [extracellular space] → H+ [cytosol] + Nitrate [cytosol]
   Genes: WP_003321400.1

56. Octadecanoate transport via proton symport
   H+ [periplasm] + Octadecanoate (n-C18:0) [periplasm] → H+ [cytosol] + Octadecanoate (n-C18:0) [cytosol]

57. Octadecenoate transport via proton symport
   H+ [periplasm] + Octadecenoate (n-C18:1) [periplasm] → H+ [cytosol] + Octadecenoate (n-C18:1) [cytosol]

58. Phosphate transport via ABC system, EC 3.6.3.27
   ATP [cytosol] + H2O [cytosol] + Phosphate [extracellular space] → ADP [cytosol] + H+ [cytosol] + 2 Phosphate [cytosol]
   Genes: WP_003322356.1 and WP_003322357.1 and WP_003322358.1 and WP_003322359.1

59. Phosphate transport in/out via three Na+ symporter
   3 Sodium [extracellular space] + Phosphate [extracellular space] → 3 Sodium [cytosol] + Phosphate [cytosol]
   Genes: WP_003323308.1 or WP_040324212.1

60. Sulfate transport in via proton symport
   H+ [extracellular space] + Sulfate [extracellular space] → H+ [cytosol] + Sulfate [cytosol]
   Genes: WP_003323897.1 or WP_040324292.1

61. Sulfur diffusion
   Sulfur [extracellular space] ⇌ Sulfur [cytosol]
   Genes: none (spontaneous)

62. Sucrose transport via PEP:Pyr PTS
   Phosphoenolpyruvate [cytosol] + Sucrose [extracellular space] → Pyruvate [cytosol] + Sucrose 6-phosphate [cytosol]
   Genes: WP_003320562.1 and WP_003320956.1 and WP_003320957.1

63. Thymidine transport in via proton symport
   H+ [extracellular space] + Thymidine [extracellular space] → H+ [cytosol] + Thymidine [cytosol]
   Genes: WP_003324675.1

64. Trehalose transport via PEP:Pyr PTS, EC 2.7.1.69
   Phosphoenolpyruvate [cytosol] + Trehalose [extracellular space] → Pyruvate [cytosol] + Alpha,alpha'-Trehalose 6-phosphate [cytosol]
   Genes: WP_003320956.1 and WP_003320957.1 and WP_003322569.1

65. Tetradecanoate transport via proton symport
   H+ [periplasm] + Tetradecanoate (n-C14:0) [periplasm] → H+ [cytosol] + Tetradecanoate (n-C14:0) [cytosol]

66. Uracil transport in via proton symport
   H+ [extracellular space] + Uracil [extracellular space] → H+ [cytosol] + Uracil [cytosol]
   Genes: WP_003320605.1

67. L valine reversible transport via proton symport
   H+ [extracellular space] + L-Valine [extracellular space] ⇌ H+ [cytosol] + L-Valine [cytosol]
   Genes: WP_003324420.1

68. D-xylose transport via ABC system
   ATP [cytosol] + H2O [cytosol] + D-Xylose [extracellular space] → ADP [cytosol] + H+ [cytosol] + Phosphate [cytosol] + D-Xylose [cytosol]
   Genes: WP_004427652.1 and WP_004427659.1 and WP_004427662.1

69. Oligo-xylan ABC transport
   ATP [cytosol] + H2O [cytosol] + Xylan (4 backbone units, 1 glcur side chain) [extracellular space] → ADP [cytosol] + H+ [cytosol] + Phosphate [cytosol] + Xylan (4 backbone units, 1 glcur side chain) [cytosol]

70. Copper transport via ABC system, EC 3.6.3.4
   ATP [cytosol] + H2O [cytosol] + Cu2+ [extracellular space] → ADP [cytosol] + Cu2+ [cytosol] + H+ [cytosol] + Phosphate [cytosol]

71. Copper export via ATPase, EC 3.6.3.4
   ATP [cytosol] + Cu2+ [cytosol] + H2O [cytosol] → ADP [cytosol] + H+ [cytosol] + Phosphate [cytosol] + Cu2+ [extracellular space]
   Genes: WP_003321465.1 or WP_003322009.1 or WP_003322278.1

72. Zinc transport out via antiport
   Zinc [cytosol] + H+ [extracellular space] + Potassium [extracellular space] → H+ [cytosol] + Potassium [cytosol] + Zinc [extracellular space]
   Genes: WP_003321981.1

73. Zinc transport via ABC system, EC 3.6.3.5
   ATP [cytosol] + H2O [cytosol] + Zinc [extracellular space] → ADP [cytosol] + H+ [cytosol] + Phosphate [cytosol] + Zinc [cytosol]
   Genes: WP_040323760.1 or (WP_003323420.1 and WP_003323421.1)